Valine, leucine and isoleucine degradation - Sphingobacterium daejeonense
KEGG pathway sdj00280
Organism: Sphingobacterium daejeonense (Prokaryotes > Bacteria > Bacteroidota > Sphingobacterium)
Genes are placed on KEGG's reference pathway by orthology. The organism may not use every step.
Class: Metabolism > Amino acid metabolism

[Leucine degradation, leucine => acetoacetate + acetyl-CoA (module M00036, partly present)]
(1) L-Leucine <=> 4-Methyl-2-oxopentanoate. L-Leucine + 2-Oxoglutarate <=> 4-Methyl-2-oxopentanoate + L-Glutamate (R01090, EC 2.6.1.42). Catalysed by branched-chain amino acid aminotransferase: ilvE_1 (NCTC13534_00626), pabC (NCTC13534_03435), ilvE_2 (NCTC13534_04636).
(2) 4-Methyl-2-oxopentanoate + Enzyme N6-(lipoyl)lysine => [Dihydrolipoyllysine-residue (2-methylpropanoyl)transferase] S-(3-methylbutanoyl)dihydrolipoyllysine. Reaction R07601 then R07602. No gene is listed for this step.
(3) [Dihydrolipoyllysine-residue (2-methylpropanoyl)transferase] S-(3-methylbutanoyl)dihydrolipoyllysine => 3-Methylbutanoyl-CoA + Enzyme N6-(dihydrolipoyl)lysine. Reaction R04097. No gene is listed for this step.
(4) Enzyme N6-(dihydrolipoyl)lysine => Enzyme N6-(lipoyl)lysine. Enzyme N6-(dihydrolipoyl)lysine + NAD+ <=> Enzyme N6-(lipoyl)lysine + NADH + H+ (R07618, EC 1.8.1.4). Catalysed by dihydrolipoyl dehydrogenase: lpd (NCTC13534_00708), NCTC13534_00712.
(5) From the product of step 3: 3-Methylbutanoyl-CoA => 3-Methylcrotonyl-CoA. 3-Methylbutanoyl-CoA + FAD <=> 3-Methylcrotonyl-CoA + FADH2 (R04095, EC 1.3.8.4). Catalysed by isovaleryl-CoA dehydrogenase: NCTC13534_02401.
(6) 3-Methylcrotonyl-CoA => 3-Methylglutaconyl-CoA. ATP + 3-Methylcrotonyl-CoA + HCO3- <=> ADP + Orthophosphate + 3-Methylglutaconyl-CoA (R04138, EC 6.4.1.4). Catalysed by 3-methylcrotonyl-CoA carboxylase beta subunit: NCTC13534_05623, accD5 (NCTC13534_05624).
(7) 3-Methylglutaconyl-CoA <=> (S)-3-Hydroxy-3-methylglutaryl-CoA. (S)-3-Hydroxy-3-methylglutaryl-CoA <=> 3-Methylglutaconyl-CoA + H2O (R02085, EC 4.2.1.18). Catalysed by methylglutaconyl-CoA hydratase: menB (NCTC13534_05627).
(8) (S)-3-Hydroxy-3-methylglutaryl-CoA => Acetoacetate. (S)-3-Hydroxy-3-methylglutaryl-CoA <=> Acetyl-CoA + Acetoacetate (R01360, EC 4.1.3.4). Catalysed by hydroxymethylglutaryl-CoA lyase: yngG (NCTC13534_05626).

[Further reactions]
  L-Leucine <=> 4-Methyl-2-oxopentanoate. L-Leucine + H2O + NAD+ <=> 4-Methyl-2-oxopentanoate + Ammonia + NADH + H+ (R01088, EC 1.4.1.9). Catalysed by leucine dehydrogenase: ldh (NCTC13534_04154).
  2-Methylbut-2-enoyl-CoA => (2S,3S)-3-Hydroxy-2-methylbutanoyl-CoA. (2S,3S)-3-Hydroxy-2-methylbutanoyl-CoA <=> 2-Methylbut-2-enoyl-CoA + H2O (R04204, EC 4.2.1.17). Catalysed by 3-hydroxyacyl-CoA dehydrogenase / enoyl-CoA hydratase / 3-hydroxybutyryl-CoA epimerase: fadB_1 (NCTC13534_01526).
  (2S,3S)-3-Hydroxy-2-methylbutanoyl-CoA <=> 2-Methylacetoacetyl-CoA. (2S,3S)-3-Hydroxy-2-methylbutanoyl-CoA + NAD+ <=> 2-Methylacetoacetyl-CoA + NADH + H+ (R04203, EC 1.1.1.35). Catalysed by 3-hydroxyacyl-CoA dehydrogenase: NCTC13534_04906; 3-hydroxyacyl-CoA dehydrogenase / enoyl-CoA hydratase / 3-hydroxybutyryl-CoA epimerase: fadB_1.
  2-Methylacetoacetyl-CoA => Propanoyl-CoA + Acetyl-CoA. Propanoyl-CoA + Acetyl-CoA <=> CoA + 2-Methylacetoacetyl-CoA (R00927, EC 2.3.1.16). Catalysed by acetyl-CoA acyltransferase: thlA_3 (NCTC13534_04903).
  Acetyl-CoA <=> Acetoacetyl-CoA. 2 Acetyl-CoA <=> CoA + Acetoacetyl-CoA (R00238, EC 2.3.1.16, 2.3.1.9). Catalysed by acetyl-CoA C-acetyltransferase: thlA_1 (NCTC13534_04616), thlA_2 (NCTC13534_04617); acetyl-CoA acyltransferase: thlA_3.
  2-Methylprop-2-enoyl-CoA => (S)-3-Hydroxyisobutyryl-CoA. 2-Methylprop-2-enoyl-CoA + H2O <=> (S)-3-Hydroxyisobutyryl-CoA (R04224, EC 4.2.1.17). Catalysed by 3-hydroxyacyl-CoA dehydrogenase / enoyl-CoA hydratase / 3-hydroxybutyryl-CoA epimerase: fadB_1.
  (S)-3-Hydroxyisobutyrate <=> (S)-Methylmalonate semialdehyde. (S)-3-Hydroxyisobutyrate + NAD+ <=> (S)-Methylmalonate semialdehyde + NADH + H+ (R05066, EC 1.1.1.31). Catalysed by 3-hydroxyisobutyrate dehydrogenase: Hgd (NCTC13534_02672).
  (S)-Methylmalonate semialdehyde => Methylmalonate. (S)-Methylmalonate semialdehyde + NAD+ + H2O <=> Methylmalonate + NADH + H+ (R03869, EC 1.2.1.3). Catalysed by aldehyde dehydrogenase (NAD+): calB (NCTC13534_00154), NCTC13534_01076.
  3-Methylcrotonyl-CoA <=> 3-Hydroxyisovaleryl-CoA. 3-Hydroxyisovaleryl-CoA <=> 3-Methylcrotonyl-CoA + H2O (R04137, EC 4.2.1.17). Catalysed by 3-hydroxyacyl-CoA dehydrogenase / enoyl-CoA hydratase / 3-hydroxybutyryl-CoA epimerase: fadB_1.
  Acetoacetate <=> Acetoacetyl-CoA. Succinyl-CoA + Acetoacetate <=> Succinate + Acetoacetyl-CoA (R00410, EC 2.8.3.5). Catalysed by 3-oxoacid CoA-transferase subunit A: scoA_1 (NCTC13534_04618); 3-oxoacid CoA-transferase subunit B: scoB (NCTC13534_04615).
  L-Valine <=> 3-Methyl-2-oxobutanoic acid. L-Valine + 2-Oxoglutarate <=> 3-Methyl-2-oxobutanoic acid + L-Glutamate (R01214, EC 2.6.1.42). Catalysed by branched-chain amino acid aminotransferase: ilvE_1, pabC, ilvE_2.
  L-Valine <=> 3-Methyl-2-oxobutanoic acid. L-Valine + H2O + NAD+ <=> 3-Methyl-2-oxobutanoic acid + Ammonia + NADH + H+ (R01434, EC 1.4.1.9). Catalysed by leucine dehydrogenase: ldh.
  L-Isoleucine <=> (S)-3-Methyl-2-oxopentanoic acid. L-Isoleucine + 2-Oxoglutarate <=> (S)-3-Methyl-2-oxopentanoic acid + L-Glutamate (R02199, EC 2.6.1.42). Catalysed by branched-chain amino acid aminotransferase: ilvE_1, pabC, ilvE_2.
